Secondary metabolism > terpenoids > mevalonate pathway > phosphomevalonate kinase
Gossypium hirsutum, MapMan bin assignment (PLAZA 5.0)

Identifier: 9.1.1.5
Parent bin: Secondary metabolism > terpenoids > mevalonate pathway

Genes assigned to this bin (2):
- Gohir.D12G207800
- Gohir.A12G205400
